# Inositol phosphate metabolism - Natronomonas moolapensis
KEGG pathway nmo00562
Organism: Natronomonas moolapensis (Prokaryotes > Archaea > Methanobacteriota > Natronomonas)
Projected from a reference pathway through KEGG orthologs, so not all of it need apply to this organism.
Class: Metabolism > Carbohydrate metabolism

Reactions
  1D-myo-Inositol 3-phosphate => myo-Inositol. 1D-myo-Inositol 3-phosphate + H2O <=> myo-Inositol + Orthophosphate (R01187, EC 3.1.3.25). Catalysed by myo-inositol-1(or 4)-monophosphatase: suhB (Nmlp_2801).
  Inositol 1-phosphate => myo-Inositol. Inositol 1-phosphate + H2O <=> myo-Inositol + Orthophosphate (R01185, EC 3.1.3.25). Catalysed by myo-inositol-1(or 4)-monophosphatase: suhB.
  3-Oxopropanoate => Acetyl-CoA. 3-Oxopropanoate + CoA + NAD+ <=> Acetyl-CoA + CO2 + NADH + H+ (R00705, EC 1.2.1.18, 1.2.1.27). Catalysed by malonate-semialdehyde dehydrogenase (acetylating) / methylmalonate-semialdehyde dehydrogenase: mmsA (Nmlp_2084).
  3-Oxopropanoate => Acetyl-CoA. 3-Oxopropanoate + CoA + NADP+ <=> Acetyl-CoA + CO2 + NADPH + H+ (R00706, EC 1.2.1.18). Catalysed by malonate-semialdehyde dehydrogenase (acetylating) / methylmalonate-semialdehyde dehydrogenase: mmsA.
  Glycerone phosphate => D-Glyceraldehyde 3-phosphate. D-Glyceraldehyde 3-phosphate <=> Glycerone phosphate (R01015, EC 5.3.1.1). Catalysed by triosephosphate isomerase (TIM): tpiA (Nmlp_3286).
  myo-Inositol 4-phosphate => myo-Inositol. myo-Inositol 4-phosphate + H2O <=> myo-Inositol + Orthophosphate (R01186, EC 3.1.3.25). Catalysed by myo-inositol-1(or 4)-monophosphatase: suhB.
